Protein translocation > mitochondrion > inner mitochondrion membrane TIM22 insertion system > component Tim8
Oryza sativa Japonica Group, MapMan bin assignment (MapMan store resource 541)

Identifier: 23.2.4.2
Parent bin: Protein translocation > mitochondrion > inner mitochondrion membrane TIM22 insertion system

Genes assigned to this bin (2):
- LOC9266486 (mitochondrial import inner membrane translocase subunit TIM8)
- LOC4346155 (mitochondrial import inner membrane translocase subunit TIM8)
